Organism: Actinocatenispora sera. Proteins placed by automatic annotation (unreviewed entries).

Sub-pathway: UDP-N-acetyl-alpha-D-glucosamine from N-acetyl-alpha-D-glucosamine 1-phosphate
Step 1 of 1: UDP-N-acetylglucosamine diphosphorylase (EC 2.7.7.23); glucosamine-1-phosphate N-acetyltransferase (EC 2.3.1.157). Genes: glmU (Asera_02530, A0A810KU20)
  N-acetyl-alpha-D-glucosamine 1-phosphate + UTP + H(+) = UDP-N-acetyl-alpha-D-glucosamine + diphosphate [RHEA:13509]
  alpha-D-glucosamine 1-phosphate + acetyl-CoA = N-acetyl-alpha-D-glucosamine 1-phosphate + CoA + H(+) [RHEA:13725]

Pathway: UDP-N-acetyl-alpha-D-glucosamine biosynthesis (nucleotide-sugar biosynthesis) in Actinocatenispora sera.
